EMBL GEMs Bradyrhizobium lablabi GAS499: Reactions with no subsystem
Organism: Bradyrhizobium lablabi GAS499
22 reactions and 14 genes.

1. Alcohol dehydrogenase (propanol) (ALCD3), EC 1.1.1.202
   NAD+ + 1-Propanol <=> H+ + NADH + Propanal  (cytosol)
   Genes: WP_079541397.1

2. 4 carboxymuconolactone decarboxylase (CMLDC), EC 4.1.1.44
   4-Carboxymuconolactone => CO2 + H+ + 5-Oxo-4,5-dihydrofuran-2-acetate  (cytosol)
   Genes: WP_079545804.1

3. Cystathionine b synthase (CYSTS_2)
   L-Homocysteine + L-Serine => H2O + L Cystathionine  (cytosol)

4. Cystathionine g lyase (CYSTGL_1)
   H2O + L Cystathionine => 2-Oxobutanoate + L-Cysteine + Ammonium  (cytosol)
   Genes: WP_079541896.1

5. SCYSSL (SCYSSL_1)
   2 Reduced glutathione + S-Sulfo-L-cysteine <=> L-Cysteine + Oxidized glutathione + H+ + Sulfite  (cytosol)

6. Biomass reaction (Growth)
   0.000215957 10-Formyltetrahydrofolate + 0.497466 L-Alanine + 0.000215957 S-Adenosyl-L-methionine + 0.286451 L-Arginine + 0.233442 L-Asparagine + 0.233442 L-Aspartate + 52.4155 ATP + 0.00504062 Calcium + 0.00504062 Chloride + 0.000557809 CoA + 9.68419e-05 Co2+ + 0.129292 CTP + 0.000686609 Cu2+ + 0.0886878 L-Cysteine + 0.0253397 DATP + 0.0261638 DCTP + 0.0261638 DGTP + 0.0253397 DTTP + 0.000215957 FAD + 0.00650293 Fe2+ + 0.00756142 Fe3+ + 0.254849 L-Glutamine + 0.254849 L-Glutamate + 0.59329 Glycine + 0.208303 GTP + 47.0666 H2O + 0.0917461 L-Histidine + 0.281354 L-Isoleucine + 0.189029 Potassium + 0.436303 L-Leucine + 0.332324 L-Lysine + 0.148832 L-Methionine + 0.00840103 Magnesium + 0.000215957 5,10-Methylenetetrahydrofolate + 0.000669178 Mn2+ + 9.68419e-05 Menaquinol 8 + 0.00177318 NAD+ + 0.000432883 NADP+ + 0.179414 L-Phenylalanine + 0.214074 L-Proline + 0.000215957 Pyridoxal 5'-phosphate + 0.000215957 Riboflavin + 0.208977 L-Serine + 0.004201 Sulfate + 0.000215957 5,6,7,8-Tetrahydrofolate + 0.000215957 Thiamine diphosphate + 0.245675 L-Threonine + 0.0550478 L-Tryptophan + 0.133541 L-Tyrosine + 0.0968419 Undecaprenyl-diphospho-N-acetylmuramoyl-(N-acetylglucosamine)-L-ala-D-glu-meso-2,6-diaminopimeloyl-D-ala-D-ala + 0.139553 UTP + 0.409798 L-Valine + 0.000330231 Zinc => 52.2462 ADP + 52.2462 H+ + 52.242 Phosphate + 0.749462 Diphosphate  (cytosol)

7. 3 hydroxyacyl CoA dehydratase  3 hydroxydodecanoyl CoA (ECOAH5_2)
   (S)-3-Hydroxydodecanoyl-CoA <=> H2O + Trans Dodec 2 enoyl CoA  (cytosol)
   Genes: WP_079537644.1 or WP_079545729.1

8. NAD(P)H-flavin oxidoreductase (FLDO), EC 1.5.1.39
   Reduced FMN + NADP+ => FMN + H+ + NADPH  (cytosol)
   Genes: WP_079544840.1

9. Glutaredoxin reductase (GRXR), EC 1.8.4.2
   Glutaredoxin (oxidized) + 2 Reduced glutathione => Glutaredoxin (reduced) + Oxidized glutathione  (cytosol)
   Genes: WP_079539859.1 or WP_079545630.1

10. Glutathione peroxidase (GTHPe_1)
   Oxidized glutathione + 2 H2O <=> 2 Reduced glutathione + Hydrogen peroxide  (extracellular space)
   Genes: WP_079544922.1

11. Carboxylic acid dissociation (H2CO3D2)
   H+ + Bicarbonate <=> Carbonic acid  (cytosol)

12. HOPNTAL3, EC 4.1.3.39
   4-Hydroxy-2-oxopentanoate => Acetaldehyde + Pyruvate  (cytosol)

13. 3-ketoacyl-CoA thiolase (KAT2), EC 2.3.1.9
   3-Oxohexanoyl-CoA + CoA => Acetyl-CoA + Butanoyl-CoA  (cytosol)
   Genes: WP_079536606.1 or WP_079538986.1 or WP_079542871.1

14. Hydroxymethylglutaryl CoA synthase (ir) (HMGCOASi), EC 2.3.3.10
   Acetoacetyl-CoA + Acetyl-CoA + H2O => CoA + H+ + Hydroxymethylglutaryl CoA  (cytosol)

15. 3-ketoacyl-CoA thiolase (KAT3), EC 2.3.1.9
   3-Oxooctanoyl-CoA + CoA => Acetyl-CoA + Hexanoyl-CoA (n-C6:0CoA)  (cytosol)
   Genes: WP_079538986.1 or WP_079542871.1

16. 3-ketoacyl-CoA thiolase (KAT4), EC 2.3.1.9
   3-Oxodecanoyl-CoA + CoA => Acetyl-CoA + Octanoyl-CoA (n-C8:0CoA)  (cytosol)
   Genes: WP_079538986.1 or WP_079542871.1

17. 3-ketoacyl-CoA thiolase (KAT5), EC 2.3.1.9
   3-Oxododecanoyl-CoA + CoA => Acetyl-CoA + Decanoyl-CoA (n-C10:0CoA)  (cytosol)
   Genes: WP_079538986.1 or WP_079542871.1

18. 3-ketoacyl-CoA thiolase (KAT6), EC 2.3.1.9
   3-Oxotetradecanoyl-CoA + CoA => Acetyl-CoA + Dodecanoyl-CoA (n-C12:0CoA)  (cytosol)
   Genes: WP_079538986.1 or WP_079542871.1

19. 3-ketoacyl-CoA thiolase (KAT7), EC 2.3.1.9
   3-Oxohexadecanoyl-CoA + CoA => Acetyl-CoA + Tetradecanoyl-CoA (n-C14:0CoA)  (cytosol)
   Genes: WP_079538986.1 or WP_079542871.1

20. Methylmalonate semialdehyde dehydrogenase (MMSAD1_1)
   CoA + NAD+ + 2R 2 Methyl 3 oxopropanoate => CO2 + NADH + Propanoyl-CoA  (cytosol)

21. Phosphoglycerate kinase (PGK_1)
   3-Phospho-D-glyceroyl phosphate + ADP <=> 3-Phospho-D-glycerate + ATP  (cytosol)
   Genes: WP_079538728.1

22. Succinyldiaminopimelate transaminase (SDPTAi), EC 2.6.1.17
   L-Glutamate + N-Succinyl-2-L-amino-6-oxoheptanedioate => 2-Oxoglutarate + N-Succinyl-LL-2,6-diaminoheptanedioate  (cytosol)
   Genes: WP_079541716.1

Genes: WP_079541397.1, WP_079545804.1, WP_079541896.1, WP_079537644.1, WP_079545729.1, WP_079544840.1, WP_079539859.1, WP_079545630.1, WP_079544922.1, WP_079536606.1, WP_079538986.1, WP_079542871.1, WP_079538728.1, WP_079541716.1